Organism: Helianthus annuus
Source: MapMan bin assignment (PLAZA 5.0)

Genes assigned to this bin (5):
HanXRQChr03g0081161, HanXRQChr03g0081151, HanXRQChr09g0247011, HanXRQChr03g0081381, HanXRQChr17g0554671

MapMan bin: External stimuli response > symbiont > symbiosis signalling pathway > CCaMK-IPD3 kinase complex > component IPD3/CYCLOPS
Identifier: 26.10.1.5.2
Parent bin: External stimuli response > symbiont > symbiosis signalling pathway > CCaMK-IPD3 kinase complex
